Complex: Predicted complex CASP4-CASP5-SPAG6
Organism: Homo sapiens
Complex Portal accession: CPX-15263

Components:
SPAG6 (Sperm-associated antigen 6, UniProt O75602)
CASP4 (Caspase-4, UniProt P49662)
CASP5 (Caspase-5, UniProt P51878)

hu.MAP: huMAP3_13067.1
Evidence: machine learning method evidence used in automatic assertion (ECO:0008004)